# Cobalamin transport and metabolism - Coregonus clupeaformis (lake whitefish)
KEGG pathway cclu04980
Organism: Coregonus clupeaformis (lake whitefish) (Eukaryotes > Animals > Fishes > other Teleostei)
Projected from a reference pathway through KEGG orthologs, so not all of it need apply to this organism.
Class: Organismal Systems > Digestive system

[Interactions and regulation (reference wiring, genes placed by orthology)]
* hcfc1b group (hcfc1b, 121546176 [HCFC1], 121575010 [HCFC1], 121578253 [HCFC1]) induces expression of mmachc.
* mmab/121550409 [MMAB] activates Cob(II)alamin by binding.
* Cobamide coenzyme activates 121548690 [MUT]/121552909 [MUT].
* Cobamide coenzyme binds mmaa.
* mmaa binds 121548690 [MUT]/121552909 [MUT].
* Hydroxocobalamin/Cyanocobalamin/Methylcobalamin activates mmachc by binding.
* Cob(II)alamin binds mmadhca/121536705 [MMADHC]/121555074 [MMADHC].
* Cob(II)alamin activates mmadhca/121536705 [MMADHC]/121555074 [MMADHC] by binding.
* mmadhca/121536705 [MMADHC]/121555074 [MMADHC] changes state to Cob(II)alamin.
* [Methionine synthase]-cob(II)alamin activates mtrr/121549907 [MTRR] by binding.

[Genes]
* 121578450: LOW QUALITY PROTEIN: methionine synthase [K00548; EC 2.1.1.13]
* 121549907: methionine synthase reductase [K00597; EC 1.16.1.8]
* mtrr (121569343): methionine synthase reductase [K00597; EC 1.16.1.8]
* 121550409: cob(I)alamin adenosyltransferase [K00798; EC 2.5.1.17]
* mmab (121584527): cob(I)alamin adenosyltransferase [K00798; EC 2.5.1.17]
* 121548690: methylmalonyl-CoA mutase [K01847; EC 5.4.99.2]
* 121552909: methylmalonyl-CoA mutase [K01847; EC 5.4.99.2]
* abcd4 (121548578): ATP-binding cassette sub-family D member 4 isoform X1 [K05678; EC 7.6.2.8]
* mmaa (121536006): GTPase [K07588; EC 3.6.5.-]
* prdx1 (121535588): peroxiredoxin 1 [K13279; EC 1.11.1.24]
* prdx2 (121556555): peroxiredoxin 1 [K13279; EC 1.11.1.24]
* 121581092: peroxiredoxin 1 [K13279; EC 1.11.1.24]
* 121553929: lysosomal cobalamin transport escort protein LMBD1 isoform X1 [K14617]
* mmachc (121533355): cyanocobalamin reductase (cyanide-eliminating) / alkylcobalamin dealkylase [K14618; EC 1.16.1.6, 2.5.1.151]
* hcfc1b (121537775): host cell factor 1b isoform X1 [K14966]
* 121546176: host cell factor 1 isoform X1 [K14966]
* 121575010: host cell factor 1-like isoform X1 [K14966]
* 121578253: host cell factor 1 isoform X1 [K14966]
* thap11 (121540910): THAP domain-containing protein 11 [K23211]
* 121536705: cobalamin trafficking protein CblD [K26006]
* 121555074: cobalamin trafficking protein CblD [K26006]
* mmadhca (121572308): cobalamin trafficking protein CblD [K26006]
